MapMan bin: External stimuli response > pathogen > pattern-triggered immunity (PTI) network > nematode elicitor response > receptor protein kinase (NILR)
Species: Ananas comosus
Database: MapMan bin assignment (PLAZA 5.0)
Identifier: 26.9.1.3.1
Parent bin: External stimuli response > pathogen > pattern-triggered immunity (PTI) network > nematode elicitor response

Genes assigned to this bin (2):
- Aco003845
- LOC109717533 (probable LRR receptor-like serine/threonine-protein kinase At1g74360)
